Fatty Acid Metabolism in Ancylobacter rudongensis CGMCC 1 1761
Subsystem of EMBL GEMs Ancylobacter rudongensis CGMCC 1 1761, a genome-scale metabolic model of Ancylobacter rudongensis CGMCC 1 1761. It holds 4 reactions.
The model file names no subsystems; reactions are grouped by the subsystem or pathway that their identifiers have in BiGG, VMH, KEGG or MetaCyc, so a group may be only a fragment of its pathway.

reaction | equation | compartment | EC | gene rule | PMID
FAO10 | ATP + 9 CoA + 7 FAD + 8 H2O + 8 NAD+ + Octadecenoate (n-C18:1) -> 9 Acetyl-CoA + AMP + 7 FADH2 + 8 H+ + 8 NADH + Diphosphate | cytosol | - | - | -
Fatty acid oxidation (n-C16:0) | ATP + 8 CoA + 7 FAD + 7 H2O + Hexadecanoate (n-C16:0) + 7 NAD+ -> 8 Acetyl-CoA + AMP + 7 FADH2 + 7 H+ + 7 NADH + Diphosphate | cytosol | - | - | -
Fatty acid oxidation (octadecanoate) | ATP + 9 CoA + 8 FAD + 8 H2O + 8 NAD+ + Octadecanoate (n-C18:0) -> 9 Acetyl-CoA + AMP + 8 FADH2 + 8 H+ + 8 NADH + Diphosphate | cytosol | - | - | -
FAS200 | 3 H+ + Malonyl-CoA + 2 NADPH + Octadecanoate (n-C18:0) -> CO2 + CoA + H2O + 2 NADP+ + Arachidic acid | cytosol | - | - | -